Purine metabolism in Megasphaera hutchinsoni
Subsystem of 1588748.4 (emmamglass/ProbioticsAndWomensHealth), a genome-scale metabolic model of Megasphaera hutchinsoni. It holds 63 reactions and 58 genes.
The model file names no subsystems; reactions are grouped by the subsystem or pathway that their identifiers have in BiGG, VMH, KEGG or MetaCyc, so a group may be only a fragment of its pathway.
Gene identifiers with a prefix, such as arp:NIES39_E02730, appear to be sequence matches in KEGG and can belong to other species.

- ATP → cAMP + PPi + H+ in the cytosol. Adenylate Cyclase, Nucleus (EC 4.6.1.1), encoded by arp:NIES39_E02730 or aba:Acid345_2395 or sok:D0B54_19505 or csg:Cylst_4030.
- H2O + cAMP → AMP + H+ in the cytosol. Adenosine 3',5'-Phosphate 5'-Nucleotidohydrolase, Nucleus (EC 3.1.4.17, 3.1.4.53), encoded by ccoh:SAMEA4530647_0482.
- GTP → cGMP + PPi + H+ in the cytosol. Guanylate Cyclase, Nucleus (EC 4.6.1.1, 4.6.1.2), encoded by arp:NIES39_E02730 or aba:Acid345_2395 or sok:D0B54_19505 or csg:Cylst_4030.
- 5'-Phosphoribosyl-4-carboxy-5-aminoimidazole + ATP + L-Aspartate → SAICAR + ADP + Phosphate + 2 H+ in the cytosol. Phosphoribosylaminoimidazole-Succinocarboxamide Synthetase (EC 6.3.2.6), encoded by med:MELS_1593.
- SAICAR ⇌ Fumarate + AICAR in the cytosol. 6-N-(1,2-Dicarboxyethyl)Amp Amp-Lyase (EC 4.3.2.2), encoded by meg:DKB62_05880.
- Adenylosuccinate ⇌ AMP + Fumarate in the cytosol. 6-N-(1,2-dicarboxyethyl)AMP AMP-lyase (EC 4.3.2.2), encoded by meg:DKB62_05880.
- AICAR + 10-Formyltetrahydrofolate ⇌ FAICAR + Tetrahydrofolate in the cytosol. 10-Formyltetrahydrofolate:5'-phosphoribosyl-5-amino-4- (EC 2.1.2.3), encoded by dca:Desca_1753 or meg:DKB62_10535.
- 10-Formyltetrahydrofolate + GAR ⇌ H+ + Tetrahydrofolate + N-Formyl-GAR in the cytosol. Phosphoribosylglycinamide Formyltransferase (EC 2.1.2.2), encoded by med:MELS_1628.
- N-Formyl-GAR + H2O + ATP + L-Glutamine → 5'-Phosphoribosylformylglycinamidine + ADP + Phosphate + L-Glutamate + H+ in the cytosol. Phosphoribosylformylglycinamidine Synthase (EC 6.3.5.3), encoded by meg:DKB62_06170.
- ATP + 5'-Phosphoribosylformylglycinamidine ⇌ AIR + ADP + Phosphate + H+ in the cytosol. Phosphoribosylformylglycinamidine Cyclo-Ligase (EC 6.3.3.1), encoded by meg:DKB62_01650 or erm:EYR00_11420.
- FAICAR → H2O + IMP in the cytosol. IMP 1,2-hydrolase (decyclizing) (EC 2.1.2.3, 3.5.4.10), encoded by dca:Desca_1753 or meg:DKB62_10535.
- GTP + L-Aspartate + IMP → GDP + Adenylosuccinate + Phosphate + 2 H+ in the cytosol. ADENYLOSUCCINATE-SYNTHASE-RXN (EC 6.3.4.4), encoded by med:MELS_0537.
- H2O + NAD + IMP ⇌ XMP + NADH + H+ in the cytosol. IMP dehydrogenase (EC 1.1.1.205), encoded by mfe:Mefer_1507 or med:MELS_0023.
- ATP + NH3 + XMP → GMP + PPi + AMP + 3 H+ in the cytosol. Gmp Synthetase (EC 6.3.4.1, 6.3.5.2), encoded by meg:DKB62_10405.
- ATP + H+ + GMP ⇌ ADP + GDP in the cytosol. Guanylate Kinase (EC 2.7.4.8), encoded by meg:DKB62_00360.
- H2O + GMP ⇌ Phosphate + Guanosine in the cytosol. 5'-AMP nucleotidase (EC 3.1.3.5), encoded by bpf:BpOF4_05935 or meg:DKB62_04520.
- H2O + ATP + L-Glutamine + XMP → PPi + AMP + L-Glutamate + 3 H+ + GMP in the cytosol. GMP synthase (EC 6.3.5.2), encoded by meg:DKB62_10405.
- H2O + XMP → Phosphate + Xanthosine in the cytosol. Xanthosine 5'-Phosphate Phosphohydrolase (EC 3.1.3.5), encoded by bpf:BpOF4_05935 or meg:DKB62_04520.
- H2O + IMP ⇌ Phosphate + Inosine in the cytosol. 5'-AMP nucleotidase (EC 3.1.3.5, 3.1.3.99), encoded by bpf:BpOF4_05935 or meg:DKB62_04520.
- H2O + ATP → ADP + Phosphate + H+ in the cytosol. 3.6.4.9-RXN (EC 3.6.1.15, 3.6.1.3, 3.6.1.5), encoded by saf:SULAZ_1426 or arf:AR1Y2_1817 or rir:BN877_I1508 or med:MELS_0531 or mana:MAMMFC1_02834 or clc:Calla_0155 or haer:DU502_12860 or emt:CPZ25_010750.
- Guanine + deoxyribose-1-phosphate → Deoxyguanosine + Phosphate in the cytosol. Deoxyguanosine:orthophosphate ribosyltransferase (EC 2.4.2.1, 2.4.2.4), encoded by med:MELS_1150.
- H2O + dGTP ⇌ Deoxyguanosine + H+ + Triphosphate in the cytosol. dGTP triphosphohydrolase (EC 3.1.5.1), encoded by meg:DKB62_09675.
- APS + PPi → Sulfate + ATP in the cytosol. Sulfate Adenylyltransferase (EC 2.7.7.4), encoded by rpc:RPC_4017 or gur:Gura_3828 or run:DR864_19455 or rpd:RPD_1153 or brk:CWS35_01960 or cad:Curi_c25190 or pmob:HG718_01310 or aol:S58_11700.
- ATP + APS ⇌ 3-phosphoadenylylsulfate + ADP + H+ in the cytosol. Adenylylsulfate Kinase (EC 2.7.1.25), encoded by rpc:RPC_4017 or gur:Gura_3828 or rpd:RPD_1153 or brk:CWS35_01960 or cad:Curi_c25190 or pmob:HG718_01310 or aol:S58_11700.
- PRPP + XAN → PPi + H+ + XMP in the cytosol. Xmp:Pyrophosphate Phosphoribosyltransferase (EC 2.4.2.22, 2.4.2.8), encoded by meg:DKB62_06175 or meg:DKB62_09465.
- PRPP + Guanine → PPi + H+ + GMP in the cytosol. Diphosphate 5-Phospho-Alpha-D-Ribosyltransferase (EC 2.4.2.22, 2.4.2.7, 2.4.2.8), encoded by meg:DKB62_06175 or dho:Dia5BBH33_13620 or meg:DKB62_09465.
- ATP + APS → Sulfate + H+ + AppppA in the cytosol. APS:ATP adenylyltransferase (EC 2.7.7.53), encoded by pho:PH1001.
- AppppA + H2O ⇌ 2 ADP in the cytosol. Bis(5'-Nucleosyl)-Tetraphosphatase (Symmetrical) (EC 3.6.1.41), encoded by coo:CCU_09870.
- ATP + ADP → Phosphate + H+ + AppppA in the cytosol. ADP:ATP adenylyltransferase (EC 2.7.7.53), encoded by pho:PH1001.
- 5-Amino-4-imidazolecarboxyamide + PRPP → AICAR + PPi + H+ in the cytosol. 1-(5'-Phosphoribosyl)-5-Amino-4-Imidazolecarboxamide:Pyrophosphate Phosphoribosyltransferase (EC 2.4.2.7), encoded by dho:Dia5BBH33_13620.
- ADPribose + H2O → AMP + 2 H+ + ribose-5-phosphate in the cytosol. Adp-Ribose Pyrophosphatase (EC 3.6.1.-, 3.6.1.13, 3.6.1.21), encoded by meg:DKB62_11955.
- dAMP + ATP + H+ ⇌ ADP + dADP in the cytosol. Atp:Damp Phosphotransferase (EC 2.7.4.11, 2.7.4.3), encoded by meg:DKB62_03815.
- ADP + trdrd ⇌ H2O + dADP + trdox in the cytosol. 2'-Deoxyadenosine 5'-diphosphate:oxidized-thioredoxin (EC 1.17.4.1), encoded by bfr:BF2693.
- Phosphoenolpyruvate + H+ + dADP ⇌ Pyruvate + dATP in the cytosol. dATP:pyruvate 2-O-phosphotransferase (EC 2.7.1.40), encoded by mhw:ACT01_13535.
- GDP + Phosphoenolpyruvate + H+ ⇌ Pyruvate + GTP in the cytosol. GTP:pyruvate 2-O-phosphotransferase (EC 2.7.1.40), encoded by mhw:ACT01_13535.
- Phosphoenolpyruvate + H+ + dGDP ⇌ Pyruvate + dGTP in the cytosol. dATP:pyruvate O2-phosphotransferase (EC 2.7.1.40), encoded by mhw:ACT01_13535.
- H2O + dGTP → PPi + 2 H+ + dGMP in the cytosol. 2'-Deoxyguanosine 5'-triphosphate diphosphohydrolase (EC 3.6.1.-, 3.6.1.19), encoded by mhw:ACT01_09405.
- dGMP + ATP + H+ ⇌ ADP + dGDP in the cytosol. Dgmp Phosphotransferase (EC 2.7.4.12, 2.7.4.8), encoded by meg:DKB62_00360.
- GDP + trdrd ⇌ H2O + dGDP + trdox in the cytosol. 2'-Deoxyguanosine 5'-diphosphate:oxidized-thioredoxin (EC 1.17.4.1), encoded by bfr:BF2693.
- H2O + dGMP → Phosphate + Deoxyguanosine in the cytosol. 2'-Deoxyguanosine 5'-monophosphate phosphohydrolase (EC 3.1.3.5), encoded by mhw:ACT01_06730 or bpf:BpOF4_05935 or meg:DKB62_04520.
- ATP + AMP + H+ ⇌ 2 ADP in the cytosol. Adenylokinase (EC 2.7.4.3), encoded by meg:DKB62_03815.
- H2O + L-Glutamine + PRPP → 5-Phosphoribosylamine + PPi + L-Glutamate + H+ in the cytosol. Glutamine Ribosylpyrophosphate 5-Phosphate Amidotransferase (EC 2.4.2.14), encoded by meg:DKB62_01655.
- ATP + Glycine + 5-Phosphoribosylamine → GAR + ADP + Phosphate + H+ in the cytosol. Phosphoribosylglycinamide Synthetase (EC 6.3.4.13), encoded by med:MELS_1630.
- dITP + H2O → dIMP + PPi + 2 H+ in the cytosol. 2'-Deoxyinosine-5'-triphosphate pyrophosphohydrolase (EC 3.6.1.-, 3.6.1.19), encoded by mhw:ACT01_09405.
- XTP + H2O → PPi + 2 H+ + XMP in the cytosol. XTP pyrophosphohydrolase (EC 3.6.1.-, 3.6.1.19, 3.6.1.66), encoded by mhw:ACT01_09405.
- H2O + GTP → PPi + 2 H+ + GMP in the cytosol. GTP diphosphohydrolase (diphosphate-forming) (EC 3.6.1.19, 3.6.1.8), encoded by mhw:ACT01_09405 or rir:BN877_I1508.
- H2O + ITP → PPi + 2 H+ + IMP in the cytosol. Inosine 5'-triphosphate pyrophosphohydrolase (EC 3.6.1.-, 3.6.1.19, 3.6.1.8), encoded by mhw:ACT01_09405 or rir:BN877_I1508.
- H2O + ATP → PPi + AMP + 2 H+ in the cytosol. ATP Pyrophosphatase (EC 3.6.1.8), encoded by rir:BN877_I1508.
- H2O + dAMP → Phosphate + Deoxyadenosine in the cytosol. 2'-Deoxyadenosine 5'-monophosphate phosphohydrolase (EC 3.1.3.5), encoded by mhw:ACT01_06730 or bpf:BpOF4_05935 or meg:DKB62_04520.
- 5'-Phosphoribosyl-4-carboxy-5-aminoimidazole → 5-phosphoribosyl-5-carboxyaminoimidazole + H+ in the cytosol. 5-carboxyamino-1-(5-phospho-D-ribosyl)imidazole carboxymutase (EC 5.4.99.18), encoded by med:MELS_1625.
- H2O + AMP → Phosphate + Adenosine in the cytosol. 5'-Nucleotidase (EC 3.1.3.5), encoded by bpf:BpOF4_05935 or meg:DKB62_04520.
- Phosphate + Adenosine ⇌ Adenine + Ribose 1-phosphate in the cytosol. Purine Nucleoside Phosphorylase (EC 2.4.2.1), encoded by med:MELS_1150.
- Adenine + H2O + H+ ⇌ HYXN + NH3 in the cytosol. Adenine aminohydrolase (EC 3.5.4.2), encoded by mhw:ACT01_01780 or mhw:ACT01_01790.
- HYXN + Ribose 1-phosphate → Inosine + Phosphate in the cytosol. Inosine:Phosphate Alpha-D-Ribosyltransferase (EC 2.4.2.1, 2.4.2.15), encoded by med:MELS_1150.
- HYXN + deoxyribose-1-phosphate → Deoxyinosine + Phosphate in the cytosol. Deoxyinosine:orthophosphate ribosyltransferase (EC 2.4.2.1, 2.4.2.4), encoded by med:MELS_1150.
- PRPP + HYXN → PPi + H+ + IMP in the cytosol. Hypoxanthine Phosphoribosyltransferase (EC 2.4.2.8), encoded by meg:DKB62_09465.
- Adenine + deoxyribose-1-phosphate → Deoxyadenosine + Phosphate in the cytosol. Deoxyadenosine:orthophosphate ribosyltransferase (EC 2.4.2.1), encoded by med:MELS_1150.
- PRPP + Adenine → PPi + AMP + H+ in the cytosol. ADENPRIBOSYLTRAN-RXN (EC 2.4.2.7, 2.4.2.8), encoded by dho:Dia5BBH33_13620 or meg:DKB62_09465.
- XAN + Ribose 1-phosphate → Xanthosine + Phosphate in the cytosol. Xanthosine:Orthophosphate Ribosyltransferase (EC 2.4.2.-, 2.4.2.1), encoded by med:MELS_1150.
- Guanine + Ribose 1-phosphate → Guanosine + Phosphate in the cytosol. Purine Nucleoside Phosphorylase (EC 2.4.2.1, 2.4.2.15), encoded by med:MELS_1150.
- ATP + GTP ⇌ AMP + 2 H+ + Guanosine 5'-triphosphate,3'-diphosphate in the cytosol. Gtp Diphosphokinase (EC 2.7.6.5), encoded by meg:DKB62_02635.
- Guanosine 5'-triphosphate,3'-diphosphate + H2O → Guanosine 3',5'-bis(diphosphate) + Phosphate + H+ in the cytosol. Guanosine-5'-Triphosphate,3'-Diphosphate Pyrophosphatase (EC 3.6.1.11, 3.6.1.40), encoded by med:MELS_0141 or top:TOPB45_0837 or meg:DKB62_00600.
- H2O + Guanosine 3',5'-bis(diphosphate) → PPi + GDP in the cytosol. Guanosine-3',5'-bis(diphosphate) 3'-pyrophosphohydrolase (EC 3.1.7.2), encoded by meg:DKB62_02635.